# Glyoxylate and dicarboxylate metabolism - Paraburkholderia acidisoli
KEGG pathway pacs00630
Organism: Paraburkholderia acidisoli (Prokaryotes > Bacteria > Betaproteobacteria > Paraburkholderia)
Projected from a reference pathway through KEGG orthologs, so not all of it need apply to this organism.
Class: Metabolism > Carbohydrate metabolism

## Glyoxylate cycle (module M00012, complete in this genome)
1) Acetyl-CoA + Oxaloacetate <=> Citrate. Citrate + CoA <=> Acetyl-CoA + H2O + Oxaloacetate (R00351, EC 2.3.3.1, 2.3.3.5). Catalysed by citrate synthase: FAZ98_10775, FAZ98_14520, gltA (FAZ98_16495), gltA (FAZ98_18140), FAZ98_27390; 2-methylcitrate synthase: prpC (FAZ98_20875).
2) Citrate <=> cis-Aconitate. Citrate <=> cis-Aconitate + H2O (R01325, EC 4.2.1.3). Catalysed by aconitate hydratase 2 / 2-methylisocitrate dehydratase: acnB (FAZ98_26890); aconitate hydratase A / 2-methylisocitrate dehydratase: acnA (FAZ98_18195), acnA (FAZ98_21260).
3) cis-Aconitate <=> Isocitrate. Isocitrate <=> cis-Aconitate + H2O (R01900, EC 4.2.1.3). Catalysed by aconitate hydratase 2 / 2-methylisocitrate dehydratase: acnB; aconitate hydratase A / 2-methylisocitrate dehydratase: acnA.
4) Isocitrate => Glyoxylate. Isocitrate <=> Succinate + Glyoxylate (R00479, EC 4.1.3.1). Catalysed by isocitrate/methylisocitrate lyase: aceA (FAZ98_06030).
5) Acetyl-CoA + Glyoxylate => (S)-Malate. (S)-Malate + CoA <=> Acetyl-CoA + H2O + Glyoxylate (R00472, EC 2.3.3.9). Catalysed by malate synthase: FAZ98_06010. Alternatively: L-Malyl-CoA <=> Acetyl-CoA + Glyoxylate (R00473, EC 4.1.3.24). Catalysed by malyl-CoA/(S)-citramalyl-CoA lyase: FAZ98_23740. Then: L-Malyl-CoA + H2O <=> (S)-Malate + CoA (R10612). No gene is listed for this reaction.
6) (S)-Malate <=> Oxaloacetate. (S)-Malate + NAD+ <=> Oxaloacetate + NADH + H+ (R00342, EC 1.1.1.37). Catalysed by malate dehydrogenase: FAZ98_18175.

## Photorespiration (module M00532, partly present)
1) D-Ribulose 1,5-bisphosphate => 2-Phosphoglycolate + 3-Phospho-D-glycerate. Reaction R03140. No gene is listed for this step.
2) 2-Phosphoglycolate => Glycolate. 2-Phosphoglycolate + H2O <=> Glycolate + Orthophosphate (R01334, EC 3.1.3.18). Catalysed by phosphoglycolate phosphatase: FAZ98_09390, FAZ98_12265.
3) Glycolate + Oxygen <=> Glyoxylate + Hydrogen peroxide (R00475, EC 1.1.3.15). Catalysed by glycolate dehydrogenase FAD-linked subunit: FAZ98_02225; glycolate dehydrogenase FAD-binding subunit: glcE (FAZ98_02220); glycolate dehydrogenase iron-sulfur subunit: glcF (FAZ98_02215).
4) Hydrogen peroxide => Oxygen. 2 Hydrogen peroxide <=> Oxygen + 2 H2O (R00009, EC 1.11.1.6). Catalysed by catalase: FAZ98_02185, FAZ98_14790, FAZ98_16830, FAZ98_21750, katE (FAZ98_24075), FAZ98_25180.
5) From the product of step 3: Glyoxylate + L-Glutamate => 2-Oxoglutarate + Glycine. Glycine + 2-Oxoglutarate <=> Glyoxylate + L-Glutamate (R00372, EC 2.6.1.44, 2.6.1.-). Catalysed by alanine-glyoxylate transaminase / serine-glyoxylate transaminase / serine-pyruvate transaminase: FAZ98_17115; 2-aminoadipate transaminase: FAZ98_03895.
* Alternative to step 5: Glyoxylate => Glycine. L-Alanine + Glyoxylate <=> Pyruvate + Glycine (R00369, EC 2.6.1.44, 2.6.1.-). Catalysed by alanine-glyoxylate transaminase / serine-glyoxylate transaminase / serine-pyruvate transaminase: FAZ98_17115; 2-aminoadipate transaminase: FAZ98_03895.
6) Glycine => L-Serine. 5,10-Methylenetetrahydrofolate + Glycine + H2O <=> Tetrahydrofolate + L-Serine (R00945, EC 2.1.2.1). Catalysed by glycine hydroxymethyltransferase: FAZ98_10940.
7) L-Serine + Glyoxylate <=> Hydroxypyruvate + Glycine (R00588, EC 2.6.1.45). Catalysed by alanine-glyoxylate transaminase / serine-glyoxylate transaminase / serine-pyruvate transaminase: FAZ98_17115.
8) Hydroxypyruvate => D-Glycerate. D-Glycerate + NAD+ <=> Hydroxypyruvate + NADH + H+ (R01388, EC 1.1.1.29, 1.1.1.81). Catalysed by glycerate dehydrogenase: FAZ98_14370; glyoxylate/hydroxypyruvate/2-ketogluconate reductase: FAZ98_06630, FAZ98_09435; glyoxylate/hydroxypyruvate reductase: FAZ98_00855, FAZ98_22965. Alternatively: D-Glycerate + NADP+ <=> Hydroxypyruvate + NADPH + H+ (R01392, EC 1.1.1.79, 1.1.1.81). Catalysed by glyoxylate/hydroxypyruvate/2-ketogluconate reductase: FAZ98_06630, FAZ98_09435; glyoxylate/hydroxypyruvate reductase: FAZ98_00855, FAZ98_22965.
9) D-Glycerate => 3-Phospho-D-glycerate. Reaction R01514. No gene is listed for this step.
10) From the product of step 7: Glycine => Ammonia. Glycine + Tetrahydrofolate + NAD+ <=> 5,10-Methylenetetrahydrofolate + Ammonia + CO2 + NADH + H+ (R01221, EC 1.4.1.27). Catalysed by glycine cleavage system P protein (glycine dehydrogenase): gcvP (FAZ98_13875); dihydrolipoyl dehydrogenase: lpdA (FAZ98_05485), lpdA (FAZ98_08155), FAZ98_24440; glycine cleavage system T protein (aminomethyltransferase): gcvT (FAZ98_13865); glycine cleavage system H protein: gcvH (FAZ98_13870).

## Further reactions
* Acetyl-CoA => Acetoacetyl-CoA. 2 Acetyl-CoA <=> CoA + Acetoacetyl-CoA (R00238, EC 2.3.1.9). Catalysed by acetyl-CoA C-acetyltransferase: FAZ98_07260, FAZ98_07285, FAZ98_10190, FAZ98_14495, FAZ98_24380.
* Acetoacetyl-CoA => (R)-3-Hydroxybutanoyl-CoA. (R)-3-Hydroxybutanoyl-CoA + NADP+ <=> Acetoacetyl-CoA + NADPH + H+ (R01977, EC 1.1.1.36). Catalysed by acetoacetyl-CoA reductase: FAZ98_07280, phbB (FAZ98_24375), FAZ98_28850.
* (R)-3-Hydroxybutanoyl-CoA => Crotonoyl-CoA. (R)-3-Hydroxybutanoyl-CoA <=> Crotonoyl-CoA + H2O (R03027, EC 4.2.1.55). Catalysed by 3-hydroxybutyryl-CoA dehydratase: FAZ98_21440.
* L-erythro-3-Methylmalyl-CoA => Propanoyl-CoA + Glyoxylate. Propanoyl-CoA + Glyoxylate <=> L-erythro-3-Methylmalyl-CoA (R00934, EC 4.1.3.24). Catalysed by malyl-CoA/(S)-citramalyl-CoA lyase: FAZ98_23740.
* (R)-Methylmalonyl-CoA <=> Succinyl-CoA (R00833, EC 5.4.99.2). Catalysed by methylmalonyl-CoA mutase: scpA (FAZ98_26995).
* Glyoxylate => 2-Hydroxy-3-oxopropanoate. 2 Glyoxylate <=> 2-Hydroxy-3-oxopropanoate + CO2 (R00013, EC 4.1.1.47). Catalysed by tartronate-semialdehyde synthase: gcl (FAZ98_07655).
* Formate <=> CO2. Formate + NAD+ <=> H+ + CO2 + NADH (R00519, EC 1.17.1.9). Catalysed by formate dehydrogenase: FAZ98_25970; formate dehydrogenase major subunit: FAZ98_09880, fdnG (FAZ98_14680), fdnG (FAZ98_21155); formate dehydrogenase iron-sulfur subunit: FAZ98_09875, fdxH (FAZ98_14675), fdxH (FAZ98_21160); formate dehydrogenase subunit delta: FAZ98_09885; formate dehydrogenase subunit gamma: FAZ98_09870, FAZ98_14670, FAZ98_21165.
* Oxalyl-CoA => Formyl-CoA. Oxalyl-CoA <=> Formyl-CoA + CO2 (R01908, EC 4.1.1.8). Catalysed by oxalyl-CoA decarboxylase: FAZ98_07990.
* Formyl-CoA => Oxalyl-CoA + Formate. Formyl-CoA + Oxalate <=> Formate + Oxalyl-CoA (R07290, EC 2.8.3.16). Catalysed by formyl-CoA transferase: frc (FAZ98_07985), frc (FAZ98_19400).
* Glycolaldehyde <=> Glycolate. Glycolaldehyde + NAD+ + H2O <=> Glycolate + NADH + H+ (R01333, EC 1.2.1.21). Catalysed by lactaldehyde dehydrogenase / glycolaldehyde dehydrogenase: aldA (FAZ98_21570).
* Glycolate <=> Glyoxylate. Glycolate + NADP+ <=> Glyoxylate + NADPH + H+ (R00465, EC 1.1.1.79). Catalysed by glyoxylate/hydroxypyruvate/2-ketogluconate reductase: FAZ98_06630, FAZ98_09435; glyoxylate/hydroxypyruvate reductase: FAZ98_00855, FAZ98_22965.
* Glycolate => Glyoxylate. Glycolate + Acceptor <=> Glyoxylate + Reduced acceptor (R00476, EC 1.1.99.14). Catalysed by glycolate dehydrogenase FAD-linked subunit: FAZ98_02225; glycolate dehydrogenase FAD-binding subunit: glcE; glycolate dehydrogenase iron-sulfur subunit: glcF.
* Glycolate <=> Glyoxylate. Glycolate + NAD+ <=> Glyoxylate + NADH + H+ (R00717, EC 1.1.1.29). Catalysed by glycerate dehydrogenase: FAZ98_14370.
* L-Glutamate => L-Glutamine. ATP + L-Glutamate + Ammonia <=> ADP + Orthophosphate + L-Glutamine (R00253, EC 6.3.1.2). Catalysed by glutamine synthetase: glnA (FAZ98_05390), FAZ98_19180.
* Hydroxypyruvate <=> 2-Hydroxy-3-oxopropanoate (R01394, EC 5.3.1.22). Catalysed by hydroxypyruvate isomerase: hyi (FAZ98_07660).
* D-Glycerate <=> 2-Hydroxy-3-oxopropanoate. D-Glycerate + NAD+ <=> 2-Hydroxy-3-oxopropanoate + NADH + H+ (R01745, EC 1.1.1.60). Catalysed by 2-hydroxy-3-oxopropionate reductase: FAZ98_07665.
* D-Glycerate <=> 2-Hydroxy-3-oxopropanoate. D-Glycerate + NADP+ <=> 2-Hydroxy-3-oxopropanoate + NADPH + H+ (R01747, EC 1.1.1.60). Catalysed by 2-hydroxy-3-oxopropionate reductase: FAZ98_07665.
* D-Glycerate => 2-Phospho-D-glycerate. D-Glycerate + ATP <=> 2-Phospho-D-glycerate + ADP (R08572, EC 2.7.1.165). Catalysed by glycerate 2-kinase: FAZ98_07115.
* Acetate => Acetyl-CoA. ATP + Acetate + CoA <=> AMP + Diphosphate + Acetyl-CoA (R00235, EC 6.2.1.1). Catalysed by acetyl-CoA synthetase: acs (FAZ98_08790), FAZ98_20005, acs (FAZ98_29900).
* (R,R)-Tartaric acid <=> Oxaloacetate. (R,R)-Tartaric acid <=> Oxaloacetate + H2O (R00339, EC 4.2.1.32). Catalysed by L(+)-tartrate dehydratase beta subunit: FAZ98_25265.
* 4-Hydroxy-2-oxoglutarate <=> Pyruvate + Glyoxylate (R00470, EC 4.1.3.42). Catalysed by 2-dehydro-3-deoxyphosphogluconate aldolase / (4S)-4-hydroxy-2-oxoglutarate aldolase: eda (FAZ98_01890).
* N-Formylderivatives => Formate. Formamide + H2O <=> Formate + Ammonia (R00524, EC 3.5.1.49). Catalysed by formamidase: FAZ98_15935.
* N-Formylderivatives => Formate. N-Formyl-L-glutamate + H2O <=> Formate + L-Glutamate (R00525, EC 3.5.1.68). Catalysed by N-formylglutamate deformylase: hutG (FAZ98_14340), FAZ98_33765, hutG (FAZ98_33815).
* N-Formylderivatives => Formate. 10-Formyltetrahydrofolate + H2O <=> Formate + Tetrahydrofolate (R00944, EC 3.5.1.10). Catalysed by formyltetrahydrofolate deformylase: purU (FAZ98_01520).
* N-Formylderivatives => Formate. L-Formylkynurenine + H2O <=> Formate + L-Kynurenine (R01959, EC 3.5.1.9). Catalysed by arylformamidase: kynB (FAZ98_02560).
* meso-Tartaric acid <=> 2-Hydroxy-3-oxosuccinate. meso-Tartaric acid + NAD+ <=> 2-Hydroxy-3-oxosuccinate + NADH + H+ (R02545, EC 1.1.1.93). Catalysed by tartrate dehydrogenase/decarboxylase / D-malate dehydrogenase: FAZ98_32260, FAZ98_33750.
* (R,R)-Tartaric acid <=> 2-Hydroxy-3-oxosuccinate. (R,R)-Tartaric acid + NAD+ <=> 2-Hydroxy-3-oxosuccinate + NADH + H+ (R06180, EC 1.1.1.93). Catalysed by tartrate dehydrogenase/decarboxylase / D-malate dehydrogenase: FAZ98_32260, FAZ98_33750.

## Modules complete in this genome
* Glyoxylate cycle (M00012)
* Glycine cleavage system (M00621)
